Organism: Metabacillus harenarius. Proteins placed by automatic annotation (unreviewed entries).

Sub-pathway: L-histidine from 5-phospho-alpha-D-ribose 1-diphosphate
Step 1 of 9: ATP phosphoribosyltransferase (EC 2.4.2.17). Genes: hisG (A9C19_02115, A0A1L3MMU2)
  1-(5-phospho-beta-D-ribosyl)-ATP + diphosphate = 5-phospho-alpha-D-ribose 1-diphosphate + ATP [RHEA:18473]
Step 3 of 9: phosphoribosyl-AMP cyclohydrolase (EC 3.5.4.19); phosphoribosyl-ATP diphosphatase (EC 3.6.1.31). Genes: hisI (A9C19_02145, A0A1L3MMW9)
  1-(5-phospho-beta-D-ribosyl)-5'-AMP + H2O = 1-(5-phospho-beta-D-ribosyl)-5-[(5-phospho-beta-D-ribosylamino)methylideneamino]imidazole-4-carboxamide [RHEA:20049]
  1-(5-phospho-beta-D-ribosyl)-ATP + H2O = 1-(5-phospho-beta-D-ribosyl)-5'-AMP + diphosphate + H(+) [RHEA:22828]
Step 4 of 9: 1-(5-phosphoribosyl)-5-[(5-phosphoribosylamino)methylideneamino]imidazole-4-carboxamide isomerase (EC 5.3.1.16). Genes: hisA (A9C19_02135, A0A1L3MMS0)
  1-(5-phospho-beta-D-ribosyl)-5-[(5-phospho-beta-D-ribosylamino)methylideneamino]imidazole-4-carboxamide = 5-[(5-phospho-1-deoxy-D-ribulos-1-ylimino)methylamino]-1-(5-phospho-beta-D-ribosyl)imidazole-4-carboxamide [RHEA:15469]
Step 5 of 9: imidazole glycerol-phosphate synthase (EC 4.3.2.10). Genes: hisF (A9C19_02140, A0A1L3MMV7)
  5-[(5-phospho-1-deoxy-D-ribulos-1-ylimino)methylamino]-1-(5-phospho-beta-D-ribosyl)imidazole-4-carboxamide + L-glutamine = D-erythro-1-(imidazol-4-yl)glycerol 3-phosphate + 5-amino-1-(5-phospho-beta-D-ribosyl)imidazole-4-carboxamide + L-glutamate + H(+) [RHEA:24793]
Step 5 of 9: imidazole glycerol-phosphate synthase (EC 4.3.2.10); glutaminase (EC 3.5.1.2). Genes: hisH (A9C19_02130, A0A1L3MMS3)
  5-[(5-phospho-1-deoxy-D-ribulos-1-ylimino)methylamino]-1-(5-phospho-beta-D-ribosyl)imidazole-4-carboxamide + L-glutamine = D-erythro-1-(imidazol-4-yl)glycerol 3-phosphate + 5-amino-1-(5-phospho-beta-D-ribosyl)imidazole-4-carboxamide + L-glutamate + H(+) [RHEA:24793]
  L-glutamine + H2O = L-glutamate + NH4(+) [RHEA:15889]
Step 6 of 9: imidazoleglycerol-phosphate dehydratase (EC 4.2.1.19). Genes: hisB (A9C19_02125, A0A1L3MMR5)
  D-erythro-1-(imidazol-4-yl)glycerol 3-phosphate = 3-(imidazol-4-yl)-2-oxopropyl phosphate + H2O [RHEA:11040]
Step 7 of 9: histidinol-phosphate transaminase (EC 2.6.1.9). Genes: hisC (A9C19_07535, A0A1L3MQI5)
  L-histidinol phosphate + 2-oxoglutarate = 3-(imidazol-4-yl)-2-oxopropyl phosphate + L-glutamate [RHEA:23744]
Step 8 of 9: histidinol-phosphatase (EC 3.1.3.15). Genes: A9C19_04565 (A0A1L3MP02), A9C19_01580 (A0A1L3MX56)
  L-histidinol phosphate + H2O = L-histidinol + phosphate [RHEA:14465]
Step 9 of 9: histidinol dehydrogenase (EC 1.1.1.23). Genes: hisD (A9C19_02120, A0A1L3MMT8)
  L-histidinol + 2 NAD(+) + H2O = L-histidine + 2 NADH + 3 H(+) [RHEA:20641]

Not placed at a step:
Other members. Genes: hisZ (A9C19_02110, A0A1L3MMS2)

Pathway: L-histidine biosynthesis (amino-acid biosynthesis) in Metabacillus harenarius.
